# D-Amino acid metabolism - Sphingomonas abietis
KEGG pathway sabi00470
Organism: Sphingomonas abietis (Prokaryotes > Bacteria > Alphaproteobacteria > Sphingomonas)
Derived from the reference map by orthology, which does not show that the pathway is active here.
Class: Metabolism > Metabolism of other amino acids

Hydroxyproline degradation, trans-4-hydroxy-L-proline => 2-oxoglutarate (module M00948, partly present):
Step 1: Hydroxyproline <=> cis-4-Hydroxy-D-proline (R03296, EC 5.1.1.8). Catalysed by 4-hydroxyproline epimerase: PBT88_03650.
Step 2: cis-4-Hydroxy-D-proline => 1-Pyrroline-4-hydroxy-2-carboxylate. Reaction R11428. No gene is listed for this step.
Step 3: 1-Pyrroline-4-hydroxy-2-carboxylate => 2,5-Dioxopentanoate. 1-Pyrroline-4-hydroxy-2-carboxylate + H2O <=> 2,5-Dioxopentanoate + Ammonia (R02280, EC 3.5.4.22). Catalysed by 1-pyrroline-4-hydroxy-2-carboxylate deaminase: PBT88_03645.
Step 4: 2,5-Dioxopentanoate => 2-Oxoglutarate. 2,5-Dioxopentanoate + NADP+ + H2O <=> 2-Oxoglutarate + NADPH + H+ (R00264, EC 1.2.1.26). Catalysed by 2,5-dioxopentanoate dehydrogenase: PBT88_03575, PBT88_10920.

Further reactions:
  D-Arginine => 5-Guanidino-2-oxopentanoate. D-Arginine + Acceptor + H2O <=> 5-Guanidino-2-oxopentanoate + Ammonia + Reduced acceptor (R11018, EC 1.4.99.6). Catalysed by D-arginine dehydrogenase: PBT88_05040.
  D-Ornithine <=> 5-Amino-2-oxopentanoic acid. D-Ornithine + 2-Oxo acid <=> 5-Amino-2-oxopentanoic acid + D-Amino acid (R02459, EC 2.6.1.21). Catalysed by D-alanine transaminase: PBT88_18630.
  D-Arginine <=> 5-Guanidino-2-oxopentanoate. D-Arginine + 2-Oxo acid <=> 5-Guanidino-2-oxopentanoate + D-Amino acid (R02924, EC 2.6.1.21). Catalysed by D-alanine transaminase: PBT88_18630.
  L-Alanine <=> D-Alanine (R00401, EC 5.1.1.1). Catalysed by alanine racemase: alr (PBT88_09020).
  D-Alanine <=> Pyruvate. D-Alanine + 2-Oxoglutarate <=> Pyruvate + D-Glutamate (R01148, EC 2.6.1.21). Catalysed by D-alanine transaminase: PBT88_18630.
  D-Alanine => D-Alanyl-D-alanine. ATP + 2 D-Alanine <=> ADP + Orthophosphate + D-Alanyl-D-alanine (R01150, EC 6.3.2.4). Catalysed by D-alanine-D-alanine ligase: PBT88_04485.
  D-Alanine <=> Pyruvate. D-Amino acid + Pyruvate <=> 2-Oxo acid + D-Alanine (R01344, EC 2.6.1.21). Catalysed by D-alanine transaminase: PBT88_18630.
  D-Glutamine => D-Glutamate. D-Glutamine + H2O <=> D-Glutamate + Ammonia (R01579, EC 3.5.1.2). Catalysed by glutaminase: PBT88_05360; phosphoribosylformylglycinamidine synthase subunit PurQ / glutaminase: purQ (PBT88_19015).
  D-Glutamate => UDP-N-acetylmuramoyl-L-alanyl-D-glutamate. ATP + UDP-N-acetylmuramoyl-L-alanine + D-Glutamate <=> ADP + Orthophosphate + UDP-N-acetylmuramoyl-L-alanyl-D-glutamate (R02783, EC 6.3.2.9). Catalysed by UDP-N-acetylmuramoylalanine--D-glutamate ligase: murD (PBT88_04460).
  N-Acetyl-D-glutamate <=> N-Acetyl-L-glutamate (R13097, EC 5.1.1.25). Catalysed by L-Ala-D/L-Glu epimerase / N-acetyl-D-glutamate racemase: PBT88_18855.
  L-Glutamate <=> D-Glutamate (R00260, EC 5.1.1.3). Catalysed by glutamate racemase: murI (PBT88_05200).
  D-Phenylalanine <=> Phenylpyruvate. D-Phenylalanine + 2-Oxoglutarate <=> Phenylpyruvate + D-Glutamate (R01582, EC 2.6.1.21). Catalysed by D-alanine transaminase: PBT88_18630.
  LL-2,6-Diaminoheptanedioate <=> meso-2,6-Diaminoheptanedioate (R02735, EC 5.1.1.7). Catalysed by diaminopimelate epimerase: dapF (PBT88_14725).
  meso-2,6-Diaminoheptanedioate => L-Lysine. meso-2,6-Diaminoheptanedioate <=> L-Lysine + CO2 (R00451, EC 4.1.1.20). Catalysed by diaminopimelate decarboxylase: lysA (PBT88_00140).
  D-Lysine => 6-Amino-2-oxohexanoate. D-Lysine + 2-Oxo acid <=> 6-Amino-2-oxohexanoate + D-Amino acid (R02851, EC 2.6.1.21). Catalysed by D-alanine transaminase: PBT88_18630.

Other genes on the map:
  PBT88_08400: pyridoxal-dependent decarboxylase, exosortase
